# Phenylalanine, tyrosine and tryptophan biosynthesis - Drosophila miranda
KEGG pathway dmn00400
Organism: Drosophila miranda (Eukaryotes > Animals > Insects > Diptera)
Projected from a reference pathway through KEGG orthologs, so not all of it need apply to this organism.
Class: Metabolism > Amino acid metabolism

## Reactions
* Phenylpyruvate <=> L-Phenylalanine. L-Phenylalanine + 2-Oxoglutarate <=> Phenylpyruvate + L-Glutamate (R00694, EC 2.6.1.1, 2.6.1.5). Catalysed by tyrosine aminotransferase: Tat (108154479); aspartate aminotransferase, cytoplasmic: 108158797, 108162238; aspartate aminotransferase, mitochondrial: Got2 (108163029).
* 3-(4-Hydroxyphenyl)pyruvate <=> L-Tyrosine. L-Tyrosine + 2-Oxoglutarate <=> 3-(4-Hydroxyphenyl)pyruvate + L-Glutamate (R00734, EC 2.6.1.1, 2.6.1.5). Catalysed by tyrosine aminotransferase: Tat; aspartate aminotransferase, cytoplasmic: 108158797, 108162238; aspartate aminotransferase, mitochondrial: Got2.
* L-Phenylalanine => L-Tyrosine. Tetrahydrobiopterin + L-Phenylalanine + Oxygen <=> Dihydrobiopterin + L-Tyrosine + H2O (R01795, EC 1.14.16.1). Catalysed by phenylalanine-4-hydroxylase: 108153240.
